Target: TYK2
Organism: Homo sapiens
Evidence: text mining, prediction, high-throughput screens or automatic expansion of pathway diagrams; not curated as such by hand
Identifier: P29597
Protein name: Non-receptor tyrosine-protein kinase TYK2

Text-mined or predicted regulation:
1. STAT1 (Signal transducer and activator of transcription 1-alpha/beta) induces transcription of TYK2 [ExTRI; PMID 20687925]
2. Transcription factors without a cited paper, each regulates transcription of TYK2: E2F1, EGR1, ETS1, RUNX1, VDR [PAZAR, DoRothEA confidence D]; FOS [ENCODE-proximal, PAZAR, DoRothEA confidence D]; HMGN3, RFX5, SP4, SREBF2 [ReMap, DoRothEA confidence D]; IRF3 [ARACNe-GTEx, ReMap, DoRothEA confidence C]; MBD2 [HOCOMOCO, ReMap, DoRothEA confidence C]; MYC [RegNetwork, TRED, DoRothEA confidence D]; NFKB1, NFYB, SP1 [ENCODE-proximal]; NFYA [ENCODE-proximal, ReMap, DoRothEA confidence D]
3. Phosphorylation at Tyr1054 by IL4 [NCI-PID; PMID 10198225, 7528775, 7594594, 8943050, 9038232, 9454765]; IL1B [NCI-PID; PMID 10198225, 7528775, 7594594, 8943050, 9038232, 9454765]; PTPRE [NCI-PID; PMID 10859312, 12829785, 2261637, 2788034, 8272872, 8272873]; PTPN1 [NCI-PID, Reactome; PMID 11694501, 12748279]; NOS2 [NCI-PID; PMID 10320373, 8943050]; FYN [KEA; PMID 17570479]
4. Phosphorylation at Tyr1055 by IL4 [NCI-PID; PMID 10198225, 7528775, 7594594, 8943050, 9038232, 9454765]; IL1B [NCI-PID; PMID 10198225, 7528775, 7594594, 8943050, 9038232, 9454765]; PTPRE [NCI-PID; PMID 10859312, 12829785, 2261637, 2788034, 8272872, 8272873]; PTPN1 [NCI-PID, Reactome; PMID 11694501, 12748279]; NOS2 [NCI-PID; PMID 10320373, 8943050]